Organism: Chitinimonas taiwanensis DSM 18899. Proteins placed by automatic annotation (unreviewed entries).

Member: 3-deoxy-8-phosphooctulonate synthase (EC 2.5.1.55). Genes: kdsA (SAMN02745887_02424, A0A1K2HLK0)
  D-arabinose 5-phosphate + phosphoenolpyruvate + H2O = 3-deoxy-alpha-D-manno-2-octulosonate-8-phosphate + phosphate [RHEA:14053]

Pathway: lipopolysaccharide biosynthesis (bacterial outer membrane biogenesis) in Chitinimonas taiwanensis DSM 18899.
